Lipopolysaccharide biosynthesis in Vreelandella azerica

Class: Bacterial outer membrane biogenesis. Proteins placed by automatic annotation (unreviewed entries).

Member: 3-deoxy-8-phosphooctulonate synthase (EC 2.5.1.55). Genes: kdsA (HLB35_06625, A0A7Y3TWH2)
  D-arabinose 5-phosphate + phosphoenolpyruvate + H2O = 3-deoxy-alpha-D-manno-2-octulosonate-8-phosphate + phosphate [RHEA:14053]
Member: Kdo2-lipid IVA acyltransferase (EC 2.3.1.241). Genes: lpxL (HLB35_09820, A0A7Y3XB87)
  an alpha-Kdo-(2->4)-alpha-Kdo-(2->6)-lipid IVA + a fatty acyl-[ACP] = an alpha-Kdo-(2->4)-alpha-Kdo-(2->6)-(acyl)-lipid IVA + holo-[ACP] [RHEA:69396]
